Nicotinate and nicotinamide metabolism - Tepiditoga spiralis
KEGG pathway ocy00760
Organism: Tepiditoga spiralis (Prokaryotes > Bacteria > Thermotogota > Tepiditoga)
The steps and any description are KEGG's general ones. This genome's genes are matched to them by orthology.
Class: Metabolism > Metabolism of cofactors and vitamins

NAD biosynthesis, aspartate => quinolinate => NAD (module M00115, complete in this genome)
1) L-Aspartate => Iminoaspartate. L-Aspartate + NAD+ <=> Iminoaspartate + NADH + H+ (R07410, EC 1.4.1.21). Catalysed by aspartate dehydrogenase: nadX (OSSY52_13050). Alternatively: L-Aspartate + NADP+ <=> Iminoaspartate + NADPH + H+ (R07407, EC 1.4.1.21). Catalysed by aspartate dehydrogenase: nadX.
2) Iminoaspartate => Quinolinate. Quinolinate + 2 H2O + Orthophosphate <=> Iminoaspartate + Glycerone phosphate (R04292, EC 2.5.1.72). Catalysed by quinolinate synthase: nadA (OSSY52_13040).
3) Quinolinate => Nicotinate D-ribonucleotide. Nicotinate D-ribonucleotide + Diphosphate + CO2 <=> Quinolinate + 5-Phospho-alpha-D-ribose 1-diphosphate (R03348, EC 2.4.2.19). Catalysed by nicotinate-nucleotide pyrophosphorylase (carboxylating): OSSY52_13030.
4) Nicotinate D-ribonucleotide <=> Deamino-NAD+. ATP + Nicotinate D-ribonucleotide <=> Diphosphate + Deamino-NAD+ (R03005, EC 2.7.7.18). Catalysed by nicotinate-nucleotide adenylyltransferase: nadD (OSSY52_20060).
5) Deamino-NAD+ => NAD+. ATP + Deamino-NAD+ + Ammonia <=> AMP + Diphosphate + NAD+ (R00189, EC 6.3.1.5). Catalysed by NAD+ synthase: nadE1 (OSSY52_16150). Alternatively: ATP + Deamino-NAD+ + L-Glutamine + H2O <=> AMP + Diphosphate + NAD+ + L-Glutamate (R00257, EC 6.3.5.1). Catalysed by NAD+ synthase (glutamine-hydrolysing): nadE2 (OSSY52_20190).

Further reactions
Nicotinate D-ribonucleotide <=> Nicotinate. Nicotinate D-ribonucleotide + Diphosphate + ADP + Orthophosphate <=> Nicotinate + 5-Phospho-alpha-D-ribose 1-diphosphate + ATP + H2O + H+ (R01724, EC 6.3.4.21). Catalysed by nicotinate phosphoribosyltransferase: OSSY52_12410.
Nicotinate D-ribonucleotide => Nicotinate D-ribonucleoside. Nicotinate D-ribonucleotide + H2O <=> Nicotinate D-ribonucleoside + Orthophosphate (R03346, EC 3.1.3.5). Catalysed by 5'/3'-nucleotidase: surE (OSSY52_00120); 5'-nucleotidase / UDP-sugar diphosphatase: ushA (OSSY52_01810).
Nicotinate D-ribonucleoside <=> Nicotinate. Nicotinate D-ribonucleoside + Orthophosphate <=> Nicotinate + alpha-D-Ribose 1-phosphate + H+ (R02295, EC 2.4.2.1). Catalysed by purine-nucleoside phosphorylase: OSSY52_14160, deoD_2 (OSSY52_22150); purine-nucleoside phosphorylase: deoD_1 (OSSY52_06290).
Deamino-NAD+ => Nicotinate D-ribonucleotide. Deamino-NAD+ + H2O <=> AMP + Nicotinate D-ribonucleotide (R03004, EC 3.6.1.9). Catalysed by nucleoside triphosphate diphosphatase: mazG (OSSY52_11460).
Nicotinamide => Nicotinate. Nicotinamide + H2O <=> Nicotinate + Ammonia (R01268, EC 3.5.1.19). Catalysed by nicotinamidase/pyrazinamidase: OSSY52_11220.
NAD+ => Nicotinamide D-ribonucleotide. NAD+ + H2O <=> AMP + Nicotinamide D-ribonucleotide (R00103, EC 3.6.1.9). Catalysed by nucleoside triphosphate diphosphatase: mazG.
Nicotinamide D-ribonucleotide <=> NAD+. ATP + Nicotinamide D-ribonucleotide <=> Diphosphate + NAD+ (R00137, EC 2.7.7.18). Catalysed by nicotinate-nucleotide adenylyltransferase: nadD.
NAD+ => NADP+. ATP + NAD+ <=> ADP + NADP+ (R00104, EC 2.7.1.23). Catalysed by NAD+ kinase: nadK (OSSY52_12460).
Nicotinamide D-ribonucleotide => Nicotinamide-beta-riboside. Nicotinamide D-ribonucleotide + H2O <=> Nicotinamide-beta-riboside + Orthophosphate (R02323, EC 3.1.3.5). Catalysed by 5'/3'-nucleotidase: surE; 5'-nucleotidase / UDP-sugar diphosphatase: ushA.
Nicotinamide-beta-riboside <=> Nicotinamide. Nicotinamide-beta-riboside + Orthophosphate <=> Nicotinamide + alpha-D-Ribose 1-phosphate (R02294, EC 2.4.2.1). Catalysed by purine-nucleoside phosphorylase: OSSY52_14160, deoD_2; purine-nucleoside phosphorylase: deoD_1.

Compounds on the reference map, across all species
NAD+; NADP+; Pyruvate; Succinate; L-Aspartate; Glycerone phosphate; Fumarate; Nicotinamide; Propanoate; Succinate semialdehyde; Nicotinate; 4-Aminobutanoate; Nicotinamide D-ribonucleotide; Nicotine; Deamino-NAD+; 2,3-Dimethylmaleate; 6-Hydroxynicotinate; (S)-6-Hydroxynicotine; 2,5-Dihydroxypyridine; Nicotinate D-ribonucleotide; 6-Hydroxypseudooxynicotine; Maleic acid; Maleamate; Methylitaconate; 1-Methylnicotinamide; 2-Methyleneglutarate; (R)-6-Hydroxynicotine; 2,6-Dihydroxypyridine; Nicotinamide-beta-riboside; 2,3,6-Trihydroxypyridine; (2R,3S)-2,3-Dimethylmalate; Quinolinate; 6-Oxo-1,4,5,6-tetrahydronicotinate; Nicotinurate; Iminoaspartate; Nicotinate D-ribonucleoside; N1-Methyl-2-pyridone-5-carboxamide; N1-Methyl-4-pyridone-5-carboxamide; 1-Methylpyrrolinium; 2,6-Dihydroxynicotinate; 2,6-Dihydroxypseudooxynicotine; 4-Methylaminobutyrate; 2,6-Dihydroxy-N-methylmyosmine; Blue pigment; 2-Formylglutarate; (R)-Nicotine; (S)-2-(Hydroxymethyl)glutarate; N-Formylmaleamic acid; 4-Oxo-1-(3-pyridyl)-1-butanone; 3-Succinoylpyridine; 6-Hydroxy-3-succinoylpyridine; Pseudooxynicotine; 3,3'-Bipyridine-2,2',5,5',6,6'-hexol; 5-(N-Methyl-4,5-dihydro-1H-pyrrol-2-yl)pyridin-2-ol; N-Methylmyosmine

Modules complete in this genome
NAD biosynthesis, aspartate => quinolinate => NAD (M00115)

Related pathways
Citrate cycle (TCA cycle); Alanine, aspartate and glutamate metabolism; Tryptophan metabolism; Pyruvate metabolism; C5-Branched dibasic acid metabolism
